One subsystem of EMBL GEMs Thiomonas intermedia ATCC 15466, a genome-scale metabolic model of Thiomonas intermedia ATCC 15466: 5 reactions and 6 genes.
The model file names no subsystems; reactions are grouped by the subsystem or pathway that their identifiers have in BiGG, VMH, KEGG or MetaCyc, so a group may be only a fragment of its pathway.

reaction | equation | compartment | EC | gene rule | PMID
Glutaminase | L-Glutamine + H2O -> L-Glutamate + Ammonium | periplasm | 6.3.5.5 | WP_079415050.1 | -
Glutamine synthetase | ATP + L-Glutamate + Ammonium -> ADP + L-Glutamine + H+ + Phosphate | cytosol | 6.3.1.2 | WP_079418117.1 or WP_079420094.1 | -
Glutamate synthase (NADPH) | 2-Oxoglutarate + L-Glutamine + H+ + NADPH -> 2 L-Glutamate + NADP+ | cytosol | 1.4.1.13 | WP_079416479.1 and WP_079416481.1 | -
Glutamate dehydrogenase  NAD | L-Glutamate + H2O + NAD+ -> 2-Oxoglutarate + H+ + NADH + Ammonium | cytosol | 1.4.1.4 | WP_079417334.1 | -
Glutamate dehydrogenase (NADP) | L-Glutamate + H2O + NADP+ <-> 2-Oxoglutarate + H+ + NADPH + Ammonium | cytosol | 1.4.1.4 | WP_079417334.1 | -

Subsystem: Glutamate metabolism